L-threonine biosynthesis in Allopontixanthobacter confluentis

Class: Amino-acid biosynthesis. Proteins placed by automatic annotation (unreviewed entries).

Sub-pathway: L-threonine from L-aspartate
Step 1 of 5: aspartate kinase (EC 2.7.2.4). Genes: GRI44_09245 (A0A6L7GG97)
  L-aspartate + ATP = 4-phospho-L-aspartate + ADP [RHEA:23776]
Step 2 of 5: aspartate-semialdehyde dehydrogenase (EC 1.2.1.11). Genes: asd (GRI44_06245, A0A6L7GFB6)
  L-aspartate 4-semialdehyde + phosphate + NADP(+) = 4-phospho-L-aspartate + NADPH + H(+) [RHEA:24284]
Step 4 of 5: homoserine kinase (EC 2.7.1.39). Genes: thrB (GRI44_01520, A0A6L7GBT2)
  L-homoserine + ATP = O-phospho-L-homoserine + ADP + H(+) [RHEA:13985]
Step 5 of 5: threonine synthase (EC 4.2.3.1). Genes: GRI44_02965 (A0A6L7GE02)
  O-phospho-L-homoserine + H2O = L-threonine + phosphate [RHEA:10840]

Not placed at a step:
Other members. Genes: GRI44_09975 (A0A6L7GHR8)
